Secondary metabolism > phenolics > flavonoid biosynthesis > chalcones > chalcone synthase activity > regulatory substrate adaptor of SCF ubiquitin ligase (KFB-CHS)
Triticum turgidum, MapMan bin assignment (PLAZA 5.0)

Identifier: 9.2.2.2.1.2
Parent bin: Secondary metabolism > phenolics > flavonoid biosynthesis > chalcones > chalcone synthase activity

Genes assigned to this bin (1):
- TRITD3Bv1G148870
